Fatty acid oxidation in Homo sapiens (part 8 of 9)
Subsystem of ecHumanGEM (ecModels, model), a genome-scale metabolic model of Homo sapiens. It holds 1387 reactions and 69 genes.

1074. Hydrolysis of 5, 8, 11, 14, 17-Eicosapentenoylcoa to 5, 8, 11, 14, 17-Eicosapentenoic Acid (No1) (5EIPENCmNo1)
   1.5964e-07 prot_O00154 [cytosol] + pmet_5EIPENCm [mitochondria] -> CoA [mitochondria] + H+ [mitochondria] + 5,8,11,14,17-Eicosapentenoic Acid [mitochondria]
   Genes: ACOT7

1075. Hydrolysis of 5, 8, 11, 14, 17-Eicosapentenoylcoa to 5, 8, 11, 14, 17-Eicosapentenoic Acid (No2) (5EIPENCmNo2)
   1.5964e-07 prot_O14734 [cytosol] + pmet_5EIPENCm [mitochondria] -> CoA [mitochondria] + H+ [mitochondria] + 5,8,11,14,17-Eicosapentenoic Acid [mitochondria]
   Genes: ACOT8

1076. Hydrolysis of 5, 8, 11, 14, 17-Eicosapentenoylcoa to 5, 8, 11, 14, 17-Eicosapentenoic Acid (No3) (5EIPENCmNo3)
   1.5964e-07 prot_Q9NPJ3 [cytosol] + pmet_5EIPENCm [mitochondria] -> CoA [mitochondria] + H+ [mitochondria] + 5,8,11,14,17-Eicosapentenoic Acid [mitochondria]
   Genes: ACOT13

1077. Hydrolysis of 5, 8, 11, 14, 17-Eicosapentenoylcoa to 5, 8, 11, 14, 17-Eicosapentenoic Acid (No4) (5EIPENCmNo4)
   1.5964e-07 prot_P49753 [cytosol] + pmet_5EIPENCm [mitochondria] -> CoA [mitochondria] + H+ [mitochondria] + 5,8,11,14,17-Eicosapentenoic Acid [mitochondria]
   Genes: ACOT2

1078. Fatty Acid Beta Oxidation (C24:1->C22:1), Peroxisomal (No1) (FAOXC241C221xNo1)
   (15Z)-tetracosenoyl-CoA [peroxisome] + CoA [peroxisome] + H2O [peroxisome] + NAD+ [peroxisome] + O2 [peroxisome] + 1.5288e-07 prot_Q08426 [cytosol] + 1.5288e-07 prot_Q15067 [cytosol] + 1.5288e-07 prot_P09110 [cytosol] + 1.5288e-07 prot_P51659 [cytosol] -> acetyl-CoA [peroxisome] + H+ [peroxisome] + H2O2 [peroxisome] + NADH [peroxisome] + 13-Docosenoyl Coenzyme A [peroxisome]
   Genes: ACAA1 and EHHADH and HSD17B4 and ACOX1

1079. Fatty Acid Beta Oxidation (C22:1->C20:1), Peroxisomal (No1) (FAOXC221C201xNo1)
   CoA [peroxisome] + H2O [peroxisome] + NAD+ [peroxisome] + O2 [peroxisome] + 13-Docosenoyl Coenzyme A [peroxisome] + 1.5288e-07 prot_Q08426 [cytosol] + 1.5288e-07 prot_Q15067 [cytosol] + 1.5288e-07 prot_P09110 [cytosol] + 1.5288e-07 prot_P51659 [cytosol] -> acetyl-CoA [peroxisome] + H+ [peroxisome] + H2O2 [peroxisome] + NADH [peroxisome] + 11-Eicosenoyl Coenzyme A [peroxisome]
   Genes: ACAA1 and EHHADH and HSD17B4 and ACOX1

1080. Fatty Acid Beta Xoidation (C20:1->C18:1), Peroxisomal (No1) (FAOXC201C181xNo1)
   CoA [peroxisome] + H2O [peroxisome] + NAD+ [peroxisome] + O2 [peroxisome] + 11-Eicosenoyl Coenzyme A [peroxisome] + 1.5288e-07 prot_Q08426 [cytosol] + 1.5288e-07 prot_Q15067 [cytosol] + 1.5288e-07 prot_P09110 [cytosol] + 1.5288e-07 prot_P51659 [cytosol] -> acetyl-CoA [peroxisome] + H+ [peroxisome] + H2O2 [peroxisome] + NADH [peroxisome] + 9-Octadecenoyl Coenzyme A [peroxisome]
   Genes: ACAA1 and EHHADH and HSD17B4 and ACOX1

1081. Fatty Acid Beta Xoidation (C18:1->C16:1), Peroxisomal (No1) (FAOXC181C161xNo1)
   CoA [peroxisome] + H2O [peroxisome] + NAD+ [peroxisome] + O2 [peroxisome] + 9-Octadecenoyl Coenzyme A [peroxisome] + 1.5288e-07 prot_Q08426 [cytosol] + 1.5288e-07 prot_Q15067 [cytosol] + 1.5288e-07 prot_P09110 [cytosol] + 1.5288e-07 prot_P51659 [cytosol] -> acetyl-CoA [peroxisome] + H+ [peroxisome] + H2O2 [peroxisome] + NADH [peroxisome] + 7-Hexadecenoyl Coenzyme A [peroxisome]
   Genes: ACAA1 and EHHADH and HSD17B4 and ACOX1

1082. Fatty Acid Beta Xoidation (C16:1->C14:1), Peroxisomal (No1) (FAOXC161C141xNo1)
   CoA [peroxisome] + H2O [peroxisome] + NAD+ [peroxisome] + O2 [peroxisome] + 7-Hexadecenoyl Coenzyme A [peroxisome] + 1.5288e-07 prot_Q08426 [cytosol] + 1.5288e-07 prot_Q15067 [cytosol] + 1.5288e-07 prot_P09110 [cytosol] + 1.5288e-07 prot_P51659 [cytosol] -> acetyl-CoA [peroxisome] + H+ [peroxisome] + H2O2 [peroxisome] + NADH [peroxisome] + 5-Tetradecenoyl Coenzyme A [peroxisome]
   Genes: ACAA1 and EHHADH and HSD17B4 and ACOX1

1083. Fatty Acid Beta Xoidation (C14:1->C12:1), Peroxisomal (No1) (FAOXC141C121xNo1)
   CoA [peroxisome] + H2O [peroxisome] + NAD+ [peroxisome] + O2 [peroxisome] + 5-Tetradecenoyl Coenzyme A [peroxisome] + 1.5288e-07 prot_Q08426 [cytosol] + 1.5288e-07 prot_Q15067 [cytosol] + 1.5288e-07 prot_P09110 [cytosol] + 1.5288e-07 prot_P51659 [cytosol] -> (3Z)-dodecenoyl-CoA [peroxisome] + acetyl-CoA [peroxisome] + H+ [peroxisome] + H2O2 [peroxisome] + NADH [peroxisome]
   Genes: ACAA1 and EHHADH and HSD17B4 and ACOX1

1084. Fatty Acid Beta Oxidation Trans (C18:2->C16:2), Mitochondrial (No1) (FAOXTC182TC162mNo1)
   (6Z,9Z)-octadecadienoyl-CoA [mitochondria] + CoA [mitochondria] + FAD [mitochondria] + H2O [mitochondria] + NAD+ [mitochondria] + 6.825e-06 prot_P49748 [cytosol] + 6.825e-06 prot_P40939 [cytosol] + 6.825e-06 prot_P55084 [cytosol] -> acetyl-CoA [mitochondria] + FADH2 [mitochondria] + H+ [mitochondria] + NADH [mitochondria] + Trans7,10-Hexadecadienoyl Coenzyme A [mitochondria]
   Genes: ACADVL and HADHA and HADHB

1085. Fatty Acid Beta Oxidation (C16:2->C16:2Oh), Mitochondrial (No1) (FAOXC162C162OHmNo1)
   FAD [mitochondria] + H2O [mitochondria] + Trans7,10-Hexadecadienoyl Coenzyme A [mitochondria] + 4.9017e-08 prot_P49748 [cytosol] + 4.9017e-08 prot_P40939 [cytosol] -> FADH2 [mitochondria] + 3-Hydroxy Trans7,10-Hexadecadienoyl Coenzyme A [mitochondria]
   Genes: ACADVL and HADHA

1086. Fatty Acid Beta Oxidation Trans (C16:2->C14:2), Mitochondrial (No1) (FAOXTC162TC142mNo1)
   CoA [mitochondria] + FAD [mitochondria] + H2O [mitochondria] + NAD+ [mitochondria] + Trans7,10-Hexadecadienoyl Coenzyme A [mitochondria] + 6.825e-06 prot_P49748 [cytosol] + 6.825e-06 prot_P40939 [cytosol] + 6.825e-06 prot_P55084 [cytosol] -> acetyl-CoA [mitochondria] + FADH2 [mitochondria] + H+ [mitochondria] + NADH [mitochondria] + Trans5,8Tetradecadienoyl Coenzyme A [mitochondria]
   Genes: ACADVL and HADHA and HADHB

1087. Fatty Acid Beta Oxidation (C14:2->C14:2Oh), Mitochondrial (No1) (FAOXC142C142OHmNo1)
   FAD [mitochondria] + H2O [mitochondria] + Trans5,8Tetradecadienoyl Coenzyme A [mitochondria] + 4.9017e-08 prot_P49748 [cytosol] + 4.9017e-08 prot_P40939 [cytosol] -> FADH2 [mitochondria] + 3-Hydroxy Trans5,8Tetradecadienoyl Coenzyme A [mitochondria]
   Genes: ACADVL and HADHA

1088. Fatty Acid Beta Oxidation Trans (C14:2->C12:2), Mitochondrial (No1) (FAOXTC142TC122mNo1)
   CoA [mitochondria] + FAD [mitochondria] + H2O [mitochondria] + NAD+ [mitochondria] + Trans5,8Tetradecadienoyl Coenzyme A [mitochondria] + 6.825e-06 prot_P49748 [cytosol] + 6.825e-06 prot_P40939 [cytosol] + 6.825e-06 prot_P55084 [cytosol] -> acetyl-CoA [mitochondria] + FADH2 [mitochondria] + H+ [mitochondria] + NADH [mitochondria] + Trans3,6Dodecadienoyl Coenzyme A [mitochondria]
   Genes: ACADVL and HADHA and HADHB

1089. Isomerization Trans (C12:2), Mitochondrial (No1) (FAOXTC122mNo1)
   Trans3,6Dodecadienoyl Coenzyme A [mitochondria] + 5.144e-07 prot_P42126 [cytosol] -> Trans2,6Dodecadienoyl Coenzyme A [mitochondria]
   Genes: ECI1

1090. Fatty Acid Beta Oxidation Trans (C12:2->C10:1), Mitochondrial (No1) (FAOXTC122TC101mNo1)
   CoA [mitochondria] + H2O [mitochondria] + NAD+ [mitochondria] + Trans2,6Dodecadienoyl Coenzyme A [mitochondria] + 1.5288e-07 prot_P30084 [cytosol] + 1.5288e-07 prot_Q16836 [cytosol] + 1.5288e-07 prot_P42765 [cytosol] -> acetyl-CoA [mitochondria] + H+ [mitochondria] + NADH [mitochondria] + Trans4Decenoyl Coenzyme A [mitochondria]
   Genes: ECHS1 and HADH and ACAA2

1091. Fatty Acid Beta Oxidation Trans (C10:1->C10:2), Mitochondrial (No1) (FAOXTC101TC102mNo1)
   FAD [mitochondria] + Trans4Decenoyl Coenzyme A [mitochondria] + 1.4468e-05 prot_P11310 [cytosol] -> FADH2 [mitochondria] + Cis2Trans4Decadienoyl Coenzyme A [mitochondria]
   Genes: ACADM

1092. Fatty Acid Beta Oxidation Trans (C10:2->C10:1), Mitochondrial (No1) (FAOXTC102C101mNo1)
   H+ [mitochondria] + NADPH [mitochondria] + Cis2Trans4Decadienoyl Coenzyme A [mitochondria] + 0.00013228 prot_Q16698 [cytosol] -> NADP+ [mitochondria] + trans-3-decenoyl-CoA [mitochondria]
   Genes: DECR1

1093. Hydrolysis of Trans7, 10-Hexadecadienoylcoa to 7Z, 10Z-Hexadecadienoic Acid (arm) (arm_THEXDDm)
   H2O + Trans7,10-Hexadecadienoyl Coenzyme A -> pmet_THEXDDm  (mitochondria)
   Genes: ACOT7 or ACOT8 or ACOT13 or ACOT2

1094. Hydrolysis of Trans7, 10-Hexadecadienoylcoa to 7Z, 10Z-Hexadecadienoic Acid (No1) (THEXDDmNo1)
   1.5964e-07 prot_O00154 [cytosol] + pmet_THEXDDm [mitochondria] -> CoA [mitochondria] + H+ [mitochondria] + 7Z,10Z-Hexadecadienoic Acid [mitochondria]
   Genes: ACOT7

1095. Hydrolysis of Trans7, 10-Hexadecadienoylcoa to 7Z, 10Z-Hexadecadienoic Acid (No2) (THEXDDmNo2)
   1.5964e-07 prot_O14734 [cytosol] + pmet_THEXDDm [mitochondria] -> CoA [mitochondria] + H+ [mitochondria] + 7Z,10Z-Hexadecadienoic Acid [mitochondria]
   Genes: ACOT8

1096. Hydrolysis of Trans7, 10-Hexadecadienoylcoa to 7Z, 10Z-Hexadecadienoic Acid (No3) (THEXDDmNo3)
   pmet_THEXDDm [mitochondria] + 1.5964e-07 prot_Q9NPJ3 [cytosol] -> CoA [mitochondria] + H+ [mitochondria] + 7Z,10Z-Hexadecadienoic Acid [mitochondria]
   Genes: ACOT13

1097. Hydrolysis of Trans7, 10-Hexadecadienoylcoa to 7Z, 10Z-Hexadecadienoic Acid (No4) (THEXDDmNo4)
   1.5964e-07 prot_P49753 [cytosol] + pmet_THEXDDm [mitochondria] -> CoA [mitochondria] + H+ [mitochondria] + 7Z,10Z-Hexadecadienoic Acid [mitochondria]
   Genes: ACOT2

1098. Uptake of Vaccenic Acid (arm) (arm_OCT11EFATP)
   ATP [cytosol] + cis-vaccenic acid [extracellular] + CoA [cytosol] -> pmet_OCT11EFATP [cytosol]
   Genes: SLC27A5 or SLC27A6 or SLC27A1 or SLC27A2 or SLC27A3 or SLC27A4

1099. Uptake of Vaccenic Acid (No1) (OCT11EFATPNo1)
   4.6296e-05 prot_Q9Y2P5 + pmet_OCT11EFATP -> AMP + PPi + 11-Octadecenoyl Coenzyme A  (cytosol)
   Genes: SLC27A5

1100. Uptake of Vaccenic Acid (No2) (OCT11EFATPNo2)
   4.6296e-05 prot_Q9Y2P4 + pmet_OCT11EFATP -> AMP + PPi + 11-Octadecenoyl Coenzyme A  (cytosol)
   Genes: SLC27A6

1101. Uptake of Vaccenic Acid (No3) (OCT11EFATPNo3)
   4.6296e-05 prot_Q6PCB7 + pmet_OCT11EFATP -> AMP + PPi + 11-Octadecenoyl Coenzyme A  (cytosol)
   Genes: SLC27A1

1102. Uptake of Vaccenic Acid (No4) (OCT11EFATPNo4)
   4.6296e-05 prot_O14975 + pmet_OCT11EFATP -> AMP + PPi + 11-Octadecenoyl Coenzyme A  (cytosol)
   Genes: SLC27A2

1103. Uptake of Vaccenic Acid (No5) (OCT11EFATPNo5)
   4.6296e-05 prot_Q5K4L6 + pmet_OCT11EFATP -> AMP + PPi + 11-Octadecenoyl Coenzyme A  (cytosol)
   Genes: SLC27A3

1104. Uptake of Vaccenic Acid (No6) (OCT11EFATPNo6)
   4.6296e-05 prot_Q6P1M0 + pmet_OCT11EFATP -> AMP + PPi + 11-Octadecenoyl Coenzyme A  (cytosol)
   Genes: SLC27A4

1105. Hydrolysis of Fatty Acyl Coenzyme A (14:1) (No1) (TTDCEAcNo1)
   H2O + Tetradecenoyl Coenzyme A (N-C14:1) + 1.5964e-07 prot_Q86TX2 -> (9E)-tetradecenoic acid + CoA + H+  (cytosol)
   Genes: ACOT1

1106. Fatty-Acyl-Acp Hydrolase (reversible) (No1) (FA141ACPH_REVNo1)
   (9E)-tetradecenoic acid + [ACP] + H+ + 1.5964e-07 prot_Q9NV23 -> H2O + Cis-Tetradec-7-Enoyl-[Acyl-Carrier Protein] (N-C14:1)  (cytosol)
   Genes: OLAH

1107. Fatty-Acyl-Acp Hydrolase (No1) (FA141ACPHNo1)
   H2O + Cis-Tetradec-7-Enoyl-[Acyl-Carrier Protein] (N-C14:1) + 1.5964e-07 prot_Q9NV23 -> (9E)-tetradecenoic acid + [ACP] + H+  (cytosol)
   Genes: OLAH

1108. Fatty-Acyl-Acp Hydrolase (reversible) (FA1821ACPH_REV), EC 3.1.2.14
   [ACP] + H+ + linoleate -> H2O + Linoleic Acid ACP (All Cis)  (cytosol)

1109. Fatty-Acyl-Acp Hydrolase (FA1821ACPH), EC 3.1.2.14
   H2O + Linoleic Acid ACP (All Cis) -> [ACP] + H+ + linoleate  (cytosol)

1110. Fatty-Acyl-Acp Hydrolase (reversible) (FA1822ACPH_REV), EC 3.1.2.14
   (6Z,9Z)-octadecadienoic acid + [ACP] + H+ -> H2O + Linoelaidic Acid ACP (All Trans)  (cytosol)

1111. Fatty-Acyl-Acp Hydrolase (FA1822ACPH), EC 3.1.2.14
   H2O + Linoelaidic Acid ACP (All Trans) -> (6Z,9Z)-octadecadienoic acid + [ACP] + H+  (cytosol)

1112. Fatty-Acyl-Acp Hydrolase (reversible) (No1) (FA161ACPH_REVNo1)
   [ACP] + H+ + palmitolate + 1.5964e-07 prot_Q9NV23 -> H2O + Cis-Hexadec-9-Enoyl-[Acyl-Carrier Protein] (N-C16:1)  (cytosol)
   Genes: OLAH

1113. Fatty-Acyl-Acp Hydrolase (No1) (FA161ACPHNo1)
   H2O + Cis-Hexadec-9-Enoyl-[Acyl-Carrier Protein] (N-C16:1) + 1.5964e-07 prot_Q9NV23 -> [ACP] + H+ + palmitolate  (cytosol)
   Genes: OLAH

1114. Fatty-Acyl-Acp Hydrolase (reversible) (No1) (FA180ACPH_REVNo1)
   [ACP] + H+ + stearate + 1.5964e-07 prot_Q9NV23 -> H2O + Octadecanoyl-ACP (N-C18:0ACP)  (cytosol)
   Genes: OLAH

1115. Fatty-Acyl-Acp Hydrolase (No1) (FA180ACPHNo1)
   H2O + Octadecanoyl-ACP (N-C18:0ACP) + 1.5964e-07 prot_Q9NV23 -> [ACP] + H+ + stearate  (cytosol)
   Genes: OLAH

1116. Fatty-Acyl-Acp Hydrolase (reversible) (No1) (FA181ACPH_REVNo1)
   [ACP] + H+ + oleate + 1.5964e-07 prot_Q9NV23 -> H2O + Cis-Octadec-11-Enoyl-[Acyl-Carrier Protein] (N-C18:1)  (cytosol)
   Genes: OLAH

1117. Fatty-Acyl-Acp Hydrolase (No1) (FA181ACPHNo1)
   H2O + Cis-Octadec-11-Enoyl-[Acyl-Carrier Protein] (N-C18:1) + 1.5964e-07 prot_Q9NV23 -> [ACP] + H+ + oleate  (cytosol)
   Genes: OLAH

1118. Fatty-Acyl-Acp Hydrolase (reversible) (No1) (FA182ACPH_REVNo1)
   [ACP] + H+ + Octadecadienoate (N-C18:2) + 1.5964e-07 prot_Q9NV23 -> H2O + Octadecynoyl-ACP (N-C18:2ACP)  (cytosol)
   Genes: OLAH

1119. Fatty-Acyl-Acp Hydrolase (No1) (FA182ACPHNo1)
   H2O + Octadecynoyl-ACP (N-C18:2ACP) + 1.5964e-07 prot_Q9NV23 -> [ACP] + H+ + Octadecadienoate (N-C18:2)  (cytosol)
   Genes: OLAH

1120. Long-Chain-Fatty-Acid---Coa Ligase (arm) (arm_r1252)
   ATP + CoA + palmitolate -> pmet_r1252  (cytosol)
   Genes: ACSL4 or ACSL3 or ACSBG2 or SLC27A2 or ACSL1 or ACSL6 or ACSL5

1121. Long-Chain-Fatty-Acid---Coa Ligase (No1) (r1252No1)
   4.6296e-05 prot_O60488 + pmet_r1252 -> AMP + PPi + (2E)-hexadecenoyl-CoA  (cytosol)
   Genes: ACSL4

1122. Long-Chain-Fatty-Acid---Coa Ligase (No2) (r1252No2)
   4.6296e-05 prot_O95573 + pmet_r1252 -> AMP + PPi + (2E)-hexadecenoyl-CoA  (cytosol)
   Genes: ACSL3

1123. Long-Chain-Fatty-Acid---Coa Ligase (No3) (r1252No3)
   4.6296e-05 prot_Q5FVE4 + pmet_r1252 -> AMP + PPi + (2E)-hexadecenoyl-CoA  (cytosol)
   Genes: ACSBG2

1124. Long-Chain-Fatty-Acid---Coa Ligase (No4) (r1252No4)
   4.6296e-05 prot_O14975 + pmet_r1252 -> AMP + PPi + (2E)-hexadecenoyl-CoA  (cytosol)
   Genes: SLC27A2

1125. Long-Chain-Fatty-Acid---Coa Ligase (No5) (r1252No5)
   4.6296e-05 prot_P33121 + pmet_r1252 -> AMP + PPi + (2E)-hexadecenoyl-CoA  (cytosol)
   Genes: ACSL1

1126. Long-Chain-Fatty-Acid---Coa Ligase (No6) (r1252No6)
   4.6296e-05 prot_Q9UKU0 + pmet_r1252 -> AMP + PPi + (2E)-hexadecenoyl-CoA  (cytosol)
   Genes: ACSL6

1127. Long-Chain-Fatty-Acid---Coa Ligase (No7) (r1252No7)
   4.6296e-05 prot_Q9ULC5 + pmet_r1252 -> AMP + PPi + (2E)-hexadecenoyl-CoA  (cytosol)
   Genes: ACSL5

1128. Dehydrogenation of Heptadecanoyl Coa (No1) (HPDECECOAmNo1)
   FAD [mitochondria] + heptadecanoyl-CoA [mitochondria] + 0.00012346 prot_P28330 [cytosol] -> FADH2 [mitochondria] + Trans-Delta-2-Heptadecanoyl Coenzyme A [mitochondria]
   Genes: ACADL

1129. Hydrolysis of Heptadecenoyl Coa (arm) (arm_HPDECEm)
   H2O + Trans-Delta-2-Heptadecanoyl Coenzyme A -> pmet_HPDECEm  (mitochondria)
   Genes: ACOT7 or ACOT8 or ACOT13 or ACOT2

1130. Hydrolysis of Heptadecenoyl Coa (No1) (HPDECEmNo1)
   1.5964e-07 prot_O00154 [cytosol] + pmet_HPDECEm [mitochondria] -> CoA [mitochondria] + H+ [mitochondria] + Trans-Delta-2-Heptadecanoic Acid [mitochondria]
   Genes: ACOT7

1131. Hydrolysis of Heptadecenoyl Coa (No2) (HPDECEmNo2)
   1.5964e-07 prot_O14734 [cytosol] + pmet_HPDECEm [mitochondria] -> CoA [mitochondria] + H+ [mitochondria] + Trans-Delta-2-Heptadecanoic Acid [mitochondria]
   Genes: ACOT8

1132. Hydrolysis of Heptadecenoyl Coa (No3) (HPDECEmNo3)
   1.5964e-07 prot_Q9NPJ3 [cytosol] + pmet_HPDECEm [mitochondria] -> CoA [mitochondria] + H+ [mitochondria] + Trans-Delta-2-Heptadecanoic Acid [mitochondria]
   Genes: ACOT13

1133. Hydrolysis of Heptadecenoyl Coa (No4) (HPDECEmNo4)
   1.5964e-07 prot_P49753 [cytosol] + pmet_HPDECEm [mitochondria] -> CoA [mitochondria] + H+ [mitochondria] + Trans-Delta-2-Heptadecanoic Acid [mitochondria]
   Genes: ACOT2

1134. Hydrolysis of Trans, Cis, Cis-2, 11, 14-Eicosatrienoyl Coenzyme A to Trans, Cis, Cis-2, 11, 14-Eicosatrienoic Acid (arm) (arm_EIC21114TRc)
   H2O + trans,cis,cis-2,11,14-eicosatrienoyl-CoA -> pmet_EIC21114TRc  (cytosol)
   Genes: ACOT7 or ACOT13 or ACOT11 or ACOT1

1135. Hydrolysis of Trans, Cis, Cis-2, 11, 14-Eicosatrienoyl Coenzyme A to Trans, Cis, Cis-2, 11, 14-Eicosatrienoic Acid (No1) (EIC21114TRcNo1)
   1.5964e-07 prot_O00154 + pmet_EIC21114TRc -> CoA + H+ + Trans,Cis,Cis-2,11,14-Eicosatrienoic Acid  (cytosol)
   Genes: ACOT7

1136. Hydrolysis of Trans, Cis, Cis-2, 11, 14-Eicosatrienoyl Coenzyme A to Trans, Cis, Cis-2, 11, 14-Eicosatrienoic Acid (No2) (EIC21114TRcNo2)
   1.5964e-07 prot_Q9NPJ3 + pmet_EIC21114TRc -> CoA + H+ + Trans,Cis,Cis-2,11,14-Eicosatrienoic Acid  (cytosol)
   Genes: ACOT13

1137. Hydrolysis of Trans, Cis, Cis-2, 11, 14-Eicosatrienoyl Coenzyme A to Trans, Cis, Cis-2, 11, 14-Eicosatrienoic Acid (No3) (EIC21114TRcNo3)
   pmet_EIC21114TRc + 1.5964e-07 prot_Q8WXI4 -> CoA + H+ + Trans,Cis,Cis-2,11,14-Eicosatrienoic Acid  (cytosol)
   Genes: ACOT11

1138. Hydrolysis of Trans, Cis, Cis-2, 11, 14-Eicosatrienoyl Coenzyme A to Trans, Cis, Cis-2, 11, 14-Eicosatrienoic Acid (No4) (EIC21114TRcNo4)
   1.5964e-07 prot_Q86TX2 + pmet_EIC21114TRc -> CoA + H+ + Trans,Cis,Cis-2,11,14-Eicosatrienoic Acid  (cytosol)
   Genes: ACOT1

1139. Transport into the Mitochondria (Carnitine) (ADRNCRNt)
   ocosatetraenoylcarnitine [cytosol] -> ocosatetraenoylcarnitine [mitochondria]
   Genes: SLC25A20

1140. Transport into the Mitochondria (Carnitine) (reversible) (ADRNCRNt_REV)
   ocosatetraenoylcarnitine [mitochondria] -> ocosatetraenoylcarnitine [cytosol]
   Genes: SLC25A20

1141. Transport into the Mitochondria (Carnitine) (ARACHCRNt)
   eicosanoylcarnitine [cytosol] -> eicosanoylcarnitine [mitochondria]
   Genes: SLC25A20

1142. Transport into the Mitochondria (Carnitine) (reversible) (ARACHCRNt_REV)
   eicosanoylcarnitine [mitochondria] -> eicosanoylcarnitine [cytosol]
   Genes: SLC25A20

1143. C160 Transport into the Mitochondria (C160CRNt)
   L-palmitoylcarnitine [cytosol] -> L-palmitoylcarnitine [mitochondria]
   Genes: SLC25A20

1144. C160 Transport into the Mitochondria (reversible) (C160CRNt_REV)
   L-palmitoylcarnitine [mitochondria] -> L-palmitoylcarnitine [cytosol]
   Genes: SLC25A20

1145. C161 Transport into the Mitochondria (C161CRNt), EC 2.3.1.21
   palmitoleoyl-carnitine [cytosol] -> palmitoleoyl-carnitine [mitochondria]
   Genes: SLC25A20

1146. C161 Transport into the Mitochondria (reversible) (C161CRNt_REV), EC 2.3.1.21
   palmitoleoyl-carnitine [mitochondria] -> palmitoleoyl-carnitine [cytosol]
   Genes: SLC25A20

1147. C180 Transport into the Mitochondria (C180CRNt)
   stearoylcarnitine [cytosol] -> stearoylcarnitine [mitochondria]
   Genes: SLC25A20

1148. C180 Transport into the Mitochondria (reversible) (C180CRNt_REV)
   stearoylcarnitine [mitochondria] -> stearoylcarnitine [cytosol]
   Genes: SLC25A20

1149. Arachidonic Acid Transport into the Mitochondria (C204CRNt)
   arachidonyl-carnitine [cytosol] -> arachidonyl-carnitine [mitochondria]
   Genes: SLC25A20

1150. Arachidonic Acid Transport into the Mitochondria (reversible) (C204CRNt_REV)
   arachidonyl-carnitine [mitochondria] -> arachidonyl-carnitine [cytosol]
   Genes: SLC25A20

1151. C226 Transport into the Mitochondria (C226CRNt)
   docosahexaenoylcarnitine [cytosol] -> docosahexaenoylcarnitine [mitochondria]

1152. C226 Transport into the Mitochondria (reversible) (C226CRNt_REV)
   docosahexaenoylcarnitine [mitochondria] -> docosahexaenoylcarnitine [cytosol]

1153. Transport into the Mitochondria (Carnitine) (CLPNDCRNt)
   (7Z,10Z,13Z,16Z,19Z)-docosapentaenoylcarnitine [cytosol] -> (7Z,10Z,13Z,16Z,19Z)-docosapentaenoylcarnitine [mitochondria]
   Genes: SLC25A20

1154. Transport into the Mitochondria (Carnitine) (reversible) (CLPNDCRNt_REV)
   (7Z,10Z,13Z,16Z,19Z)-docosapentaenoylcarnitine [mitochondria] -> (7Z,10Z,13Z,16Z,19Z)-docosapentaenoylcarnitine [cytosol]
   Genes: SLC25A20

1155. Transport into the Mitochondria (Carnitine) (DCSPTN1CRNt), EC 3.5.4.12
   (4Z,7Z,10Z,13Z,16Z)-docosapentaenoylcarnitine [cytosol] -> (4Z,7Z,10Z,13Z,16Z)-docosapentaenoylcarnitine [mitochondria]
   Genes: SLC25A20

1156. Transport into the Mitochondria (Carnitine) (reversible) (DCSPTN1CRNt_REV), EC 3.5.4.12
   (4Z,7Z,10Z,13Z,16Z)-docosapentaenoylcarnitine [mitochondria] -> (4Z,7Z,10Z,13Z,16Z)-docosapentaenoylcarnitine [cytosol]
   Genes: SLC25A20

1157. Transport into the Mitochondria (Carnitine) (DLNLCGCRNt)
   eicosatrienoylcarnitine [cytosol] -> eicosatrienoylcarnitine [mitochondria]
   Genes: SLC25A20

1158. Transport into the Mitochondria (Carnitine) (reversible) (DLNLCGCRNt_REV)
   eicosatrienoylcarnitine [mitochondria] -> eicosatrienoylcarnitine [cytosol]
   Genes: SLC25A20

1159. Transport of 2, 6 Dimethylheptanoyl Carnitine, Mitochondrial (DMHPTCRNt), EC 2.5.1.1
   2,6-dimethylheptanoyl-carnitine [cytosol] -> 2,6-dimethylheptanoyl-carnitine [mitochondria]

1160. Transport of 2, 6 Dimethylheptanoyl Carnitine, Mitochondrial (reversible) (DMHPTCRNt_REV), EC 2.5.1.1
   2,6-dimethylheptanoyl-carnitine [mitochondria] -> 2,6-dimethylheptanoyl-carnitine [cytosol]

1161. 4, 8 Dimethylnonanoyl Carnitine Transport, Mitochondrial (DMNONCRNt), EC 2.3.1.21
   4,8-dimethylnonanoylcarnitine [cytosol] -> 4,8-dimethylnonanoylcarnitine [mitochondria]

1162. 4, 8 Dimethylnonanoyl Carnitine Transport, Mitochondrial (reversible) (DMNONCRNt_REV), EC 2.3.1.21
   4,8-dimethylnonanoylcarnitine [mitochondria] -> 4,8-dimethylnonanoylcarnitine [cytosol]

1163. Transport of 8Z,11Z,14Z,17Z-Eicosatetraenoylcarnitine, Mitochondrial (EICOSTETCRNt)
   (8Z,11Z,14Z,17Z)-eicosatetraenoylcarnitine [cytosol] -> (8Z,11Z,14Z,17Z)-eicosatetraenoylcarnitine [mitochondria]
   Genes: SLC25A20

1164. Transport of 8Z,11Z,14Z,17Z-Eicosatetraenoylcarnitine, Mitochondrial (reversible) (EICOSTETCRNt_REV)
   (8Z,11Z,14Z,17Z)-eicosatetraenoylcarnitine [mitochondria] -> (8Z,11Z,14Z,17Z)-eicosatetraenoylcarnitine [cytosol]
   Genes: SLC25A20

1165. Electron Transfer Flavoprotein (ETF)
   FADH2 + Electron Transfer Flavoprotein Oxidized -> FAD + Electron Transfer Flavoprotein Reduced  (mitochondria)
   Genes: ETFB and ETFA

1166. Electron Transfer Flavoprotein-Ubiquinone Oxidoreductase (No1) (ETFQONo1)
   ubiquinone [mitochondria] + Electron Transfer Flavoprotein Reduced [mitochondria] + 3.4125e-06 prot_Q16134 [cytosol] -> ubiquinol [mitochondria] + Electron Transfer Flavoprotein Oxidized [mitochondria]
   Genes: ETFDH

1167. Heptadecanoate Transport into the Mitochondria (HPDCACRNt), EC 1.1.1.88
   heptadecanoylcarnitine [cytosol] -> heptadecanoylcarnitine [mitochondria]
   Genes: SLC25A20

1168. Heptadecanoate Transport into the Mitochondria (reversible) (HPDCACRNt_REV), EC 1.1.1.88
   heptadecanoylcarnitine [mitochondria] -> heptadecanoylcarnitine [cytosol]
   Genes: SLC25A20

1169. Transport into the Mitochondria (Carnitine) (LNELDCCRNt), EC 4.4.1.5
   (6Z,9Z)-octadecadienoylcarnitine [cytosol] -> (6Z,9Z)-octadecadienoylcarnitine [mitochondria]
   Genes: SLC25A20

1170. Transport into the Mitochondria (Carnitine) (reversible) (LNELDCCRNt_REV), EC 4.4.1.5
   (6Z,9Z)-octadecadienoylcarnitine [mitochondria] -> (6Z,9Z)-octadecadienoylcarnitine [cytosol]
   Genes: SLC25A20

1171. Transport into the Mitochondria (Carnitine) (LNLCCRNt)
   linoleic-carnitine [cytosol] -> linoleic-carnitine [mitochondria]
   Genes: SLC25A20

1172. Transport into the Mitochondria (Carnitine) (reversible) (LNLCCRNt_REV)
   linoleic-carnitine [mitochondria] -> linoleic-carnitine [cytosol]
   Genes: SLC25A20

1173. Transport into the Mitochondria (Carnitine) (LNLNCGCRNt)
   gamma-linolenoylcarnitine [cytosol] -> gamma-linolenoylcarnitine [mitochondria]
   Genes: SLC25A20

1174. Transport into the Mitochondria (Carnitine) (reversible) (LNLNCGCRNt_REV)
   gamma-linolenoylcarnitine [mitochondria] -> gamma-linolenoylcarnitine [cytosol]
   Genes: SLC25A20

1175. Pentadecanoate Transport into the Mitochondria (PTDCACRNt), EC 4.2.1.17
   pentadecanoylcarnitine [cytosol] -> pentadecanoylcarnitine [mitochondria]
   Genes: SLC25A20

1176. Pentadecanoate Transport into the Mitochondria (reversible) (PTDCACRNt_REV), EC 4.2.1.17
   pentadecanoylcarnitine [mitochondria] -> pentadecanoylcarnitine [cytosol]
   Genes: SLC25A20

1177. Transport into the Mitochondria (Carnitine) (STRDNCCRNt), EC 2.4.99.7
   (6Z,9Z,12Z,15Z)-octadecatetraenoylcarnitine [cytosol] -> (6Z,9Z,12Z,15Z)-octadecatetraenoylcarnitine [mitochondria]
   Genes: SLC25A20

1178. Transport into the Mitochondria (Carnitine) (reversible) (STRDNCCRNt_REV), EC 2.4.99.7
   (6Z,9Z,12Z,15Z)-octadecatetraenoylcarnitine [mitochondria] -> (6Z,9Z,12Z,15Z)-octadecatetraenoylcarnitine [cytosol]
   Genes: SLC25A20

1179. Transport into the Mitochondria (Carnitine) (TMNDNCCRNt), EC 1.11.1.7
   (5Z,8Z,11Z,14Z,17Z)-eicosapentaenoylcarnitine [cytosol] -> (5Z,8Z,11Z,14Z,17Z)-eicosapentaenoylcarnitine [mitochondria]
   Genes: SLC25A20

1180. Transport into the Mitochondria (Carnitine) (reversible) (TMNDNCCRNt_REV), EC 1.11.1.7
   (5Z,8Z,11Z,14Z,17Z)-eicosapentaenoylcarnitine [mitochondria] -> (5Z,8Z,11Z,14Z,17Z)-eicosapentaenoylcarnitine [cytosol]
   Genes: SLC25A20

1181. Transport into the Mitochondria (Carnitine) (TTDCRNt), EC 2.7.1.28
   tetradecenoylcarnitine(5) [cytosol] -> tetradecenoylcarnitine(5) [mitochondria]
   Genes: SLC25A20

1182. Transport into the Mitochondria (Carnitine) (reversible) (TTDCRNt_REV), EC 2.7.1.28
   tetradecenoylcarnitine(5) [mitochondria] -> tetradecenoylcarnitine(5) [cytosol]
   Genes: SLC25A20

1183. Transport of Myristoyl Carnitine into Extra Cellular Space (TDCRNe)
   tetradecenoylcarnitine(5) [cytosol] -> tetradecenoylcarnitine(5) [extracellular]

1184. 3-Hydroxyacyl Coenzyme A Dehydrogenase (RE0512C), EC 1.1.1.35
   NAD+ + (3S)-3-hydroxylinoleoyl-CoA -> H+ + NADH + 3-oxolinoleoyl-CoA  (cytosol)

1185. 3-Hydroxyacyl Coenzyme A Dehydrogenase (reversible) (RE0512C_REV), EC 1.1.1.35
   H+ + NADH + 3-oxolinoleoyl-CoA -> NAD+ + (3S)-3-hydroxylinoleoyl-CoA  (cytosol)

1186. 3-Hydroxyacyl Coenzyme A Dehydrogenase (RE1525C), EC 1.1.1.35
   NAD+ + (3S)-3-hydroxy-cis,cis-palmito-7,10-dienoyl-CoA -> H+ + NADH + 3-oxo-cis,cis-7,10-hexadecadienoyl-CoA  (cytosol)

1187. 3-Hydroxyacyl Coenzyme A Dehydrogenase (reversible) (RE1525C_REV), EC 1.1.1.35
   H+ + NADH + 3-oxo-cis,cis-7,10-hexadecadienoyl-CoA -> NAD+ + (3S)-3-hydroxy-cis,cis-palmito-7,10-dienoyl-CoA  (cytosol)

1188. 3-Hydroxyacyl Coenzyme A Dehydrogenase (RE1526C), EC 1.1.1.35
   NAD+ + 3(S)-hydroxy-(5Z,8Z)-tetradecadienoyl-CoA -> H+ + NADH + 3-oxo-cis,cis-5,8-tetradecadienoyl-CoA  (cytosol)

1189. 3-Hydroxyacyl Coenzyme A Dehydrogenase (reversible) (RE1526C_REV), EC 1.1.1.35
   H+ + NADH + 3-oxo-cis,cis-5,8-tetradecadienoyl-CoA -> NAD+ + 3(S)-hydroxy-(5Z,8Z)-tetradecadienoyl-CoA  (cytosol)

1190. 3-Hydroxyacyl Coenzyme A Dehydrogenase (RE1527C), EC 1.1.1.35
   NAD+ + (3S)-3-hydroxydodec-cis-6-enoyl-CoA -> H+ + NADH + 3-oxolaur-6-cis-enoyl-CoA  (cytosol)

1191. 3-Hydroxyacyl Coenzyme A Dehydrogenase (reversible) (RE1527C_REV), EC 1.1.1.35
   H+ + NADH + 3-oxolaur-6-cis-enoyl-CoA -> NAD+ + (3S)-3-hydroxydodec-cis-6-enoyl-CoA  (cytosol)

1192. 3-Hydroxyacyl Coenzyme A Dehydrogenase (RE2908C), EC 1.1.1.35
   NAD+ + (S)-3-hydroxypalmitoleoyl-CoA -> H+ + NADH + 3-oxopalmitoleoyl-CoA  (cytosol)

1193. 3-Hydroxyacyl Coenzyme A Dehydrogenase (reversible) (RE2908C_REV), EC 1.1.1.35
   H+ + NADH + 3-oxopalmitoleoyl-CoA -> NAD+ + (S)-3-hydroxypalmitoleoyl-CoA  (cytosol)

1194. 3-Hydroxyacyl Coenzyme A Dehydrogenase (RE2909C), EC 1.1.1.35
   NAD+ + cis-(3S)-hydroxytetradec-7-enoyl-CoA -> H+ + NADH + 3-oxomyrist-7-enoyl-CoA  (cytosol)

1195. 3-Hydroxyacyl Coenzyme A Dehydrogenase (reversible) (RE2909C_REV), EC 1.1.1.35
   H+ + NADH + 3-oxomyrist-7-enoyl-CoA -> NAD+ + cis-(3S)-hydroxytetradec-7-enoyl-CoA  (cytosol)

1196. 3-Hydroxyacyl Coenzyme A Dehydrogenase (RE2910C), EC 1.1.1.35
   NAD+ + 3(S)-3-Hydroxydodecen-(5Z)-Oyl Coenzyme A -> H+ + NADH + 3-Oxolaur-Cis-5-Enoyl Coenzyme A  (cytosol)

1197. 3-Hydroxyacyl Coenzyme A Dehydrogenase (reversible) (RE2910C_REV), EC 1.1.1.35
   H+ + NADH + 3-Oxolaur-Cis-5-Enoyl Coenzyme A -> NAD+ + 3(S)-3-Hydroxydodecen-(5Z)-Oyl Coenzyme A  (cytosol)

1198. Phytanate- Coenzyme A Ligase (RE3075C), EC 6.2.1.24
   ATP + CoA + phytanic acid -> AMP + PPi + 3(S)-Phytanoyl Coenzyme A  (cytosol)

1199. Phytanate- Coenzyme A Ligase (reversible) (RE3075C_REV), EC 6.2.1.24
   AMP + PPi + 3(S)-Phytanoyl Coenzyme A -> ATP + CoA + phytanic acid  (cytosol)

1200. RE3147C
   (4Z,7Z,10Z,13Z,16Z,19Z)-docosahexaenoyl-CoA + 3 H+ + NADPH -> (7Z,10Z,13Z,16Z)-docosatetraenoyl-CoA + NADP+  (cytosol)

1201. RE3147C (reversible) (RE3147C_REV)
   (7Z,10Z,13Z,16Z)-docosatetraenoyl-CoA + NADP+ -> (4Z,7Z,10Z,13Z,16Z,19Z)-docosahexaenoyl-CoA + 3 H+ + NADPH  (cytosol)

1202. RE3150 (RE3150C)
   2-trans-9,12,15,18-all-cis-tetracosapentaenoyl-CoA + H+ + NADPH -> NADP+ + Tetracosa-9,12,15,18-All-Cis-Tetraenoyl Coenzyme A  (cytosol)

1203. RE3150C (reversible) (RE3150C_REV)
   NADP+ + Tetracosa-9,12,15,18-All-Cis-Tetraenoyl Coenzyme A -> 2-trans-9,12,15,18-all-cis-tetracosapentaenoyl-CoA + H+ + NADPH  (cytosol)

1204. 3-Hydroxyacyl Coenzyme A Dehydrogenase (RE3250C), EC 1.1.1.35
   NAD+ + 24(R),25(R)-Varanoyl Coenzyme A -> H+ + NADH + 24-Oxo-25(R)-Trihydroxycoprostanoyl Coenzyme A  (cytosol)

1205. 3-Hydroxyacyl Coenzyme A Dehydrogenase (reversible) (RE3250C_REV), EC 1.1.1.35
   H+ + NADH + 24-Oxo-25(R)-Trihydroxycoprostanoyl Coenzyme A -> NAD+ + 24(R),25(R)-Varanoyl Coenzyme A  (cytosol)

1206. Transport of Decanoate (N-C10:0) into the E.R. by Diffusion (DCATDr)
   decanoic acid [cytosol] -> decanoic acid [endoplasmic reticulum]

1207. Transport of Decanoate (N-C10:0) into the E.R. by Diffusion (reversible) (DCATDr_REV)
   decanoic acid [endoplasmic reticulum] -> decanoic acid [cytosol]

1208. Fatty Acid Omega Oxidation (Mc10->W-Ohmc10), Endoplasmatic Reticulum (No1) (FAOXMC10OHMC10rNo1)
   H+ [endoplasmic reticulum] + NADPH [endoplasmic reticulum] + O2 [endoplasmic reticulum] + decanoic acid [endoplasmic reticulum] + 0.0006065 prot_P78329 [cytosol] + 0.0006065 prot_Q08477 [cytosol] -> H2O [endoplasmic reticulum] + NADP+ [endoplasmic reticulum] + W-Hydroxydecanoicacid [endoplasmic reticulum]
   Genes: CYP4F2 and CYP4F3

1209. Transport of W-Hydroxydecanoic Acid by Diffusion (OMHDEACIDTD)
   W-Hydroxydecanoicacid [endoplasmic reticulum] -> W-Hydroxydecanoicacid [cytosol]

1210. Transport of W-Hydroxydecanoic Acid by Diffusion (reversible) (OMHDEACIDTD_REV)
   W-Hydroxydecanoicacid [cytosol] -> W-Hydroxydecanoicacid [endoplasmic reticulum]

1211. Fatty Acid Omega Oxidation (W-Ohmc10->Dc10) (No1) (FAOXOHMC10DC10cNo1)
   H2O + 2 NAD+ + W-Hydroxydecanoicacid + 0.00015873 prot_P11766 + 0.00015873 prot_P51648 -> 3 H+ + 2 NADH + Sebacicacid  (cytosol)
   Genes: ALDH3A2 and ADH5

1212. Transport of Docosanoic Acid by Diffusion (DOCOSACTDr)
   behenic acid [cytosol] -> behenic acid [endoplasmic reticulum]

1213. Transport of Docosanoic Acid by Diffusion (reversible) (DOCOSACTDr_REV)
   behenic acid [endoplasmic reticulum] -> behenic acid [cytosol]

1214. Fatty Acid Omega Oxidation by Hydroxylases (C22->C22Dc), Endoplasmatic Reticulum (No1) (FAOXC22C22DCHYrNo1)
   behenic acid [endoplasmic reticulum] + 2 H+ [endoplasmic reticulum] + 3 NADPH [endoplasmic reticulum] + 3 O2 [endoplasmic reticulum] + 0.0006065 prot_P78329 [cytosol] + 0.0006065 prot_Q08477 [cytosol] -> 4 H2O [endoplasmic reticulum] + 3 NADP+ [endoplasmic reticulum] + Docosanedioicacid [endoplasmic reticulum]
   Genes: CYP4F2 and CYP4F3

1215. Transport of Docosanedioic Acid by Diffusion (DOCOSADIACTD)
   Docosanedioicacid [endoplasmic reticulum] -> Docosanedioicacid [cytosol]

1216. Excretion of Docosanedioic Acid (DOCOSDIACTD)
   Docosanedioicacid [cytosol] -> Docosanedioicacid [extracellular]

1217. Excretion of Docosanedioic Acid (reversible) (DOCOSDIACTD_REV)
   Docosanedioicacid [extracellular] -> Docosanedioicacid [cytosol]

1218. Transport of Docosanedioic Acid by Diffusion (reversible) (DOCOSADIACTD_REV)
   Docosanedioicacid [cytosol] -> Docosanedioicacid [endoplasmic reticulum]

1219. Fatty Acid Omega Oxidation (C22->W-Ohc22), Endoplasmatic Reticulum (No1) (FAOXC22OHC22rNo1)
   behenic acid [endoplasmic reticulum] + NADPH [endoplasmic reticulum] + O2 [endoplasmic reticulum] + 0.0006065 prot_P78329 [cytosol] + 0.0006065 prot_Q08477 [cytosol] -> H2O [endoplasmic reticulum] + NADP+ [endoplasmic reticulum] + W-Hydroxydocosanoicacid [endoplasmic reticulum]
   Genes: CYP4F2 and CYP4F3

1220. Transport of W-Hydroxydocosanoic Acid by Diffusion (OMHDOCOSACTD)
   W-Hydroxydocosanoicacid [endoplasmic reticulum] -> W-Hydroxydocosanoicacid [cytosol]

1221. Transport of W-Hydroxydocosanoic Acid by Diffusion (reversible) (OMHDOCOSACTD_REV)
   W-Hydroxydocosanoicacid [cytosol] -> W-Hydroxydocosanoicacid [endoplasmic reticulum]

1222. Fatty Acid Omega Oxidation (W-Ohc22->C22Dc) (No1) (FAOXOHC22C22DCcNo1)
   H2O + 2 NAD+ + W-Hydroxydocosanoicacid + 0.00015873 prot_P11766 + 0.00015873 prot_P51648 -> 2 H+ + 2 NADH + Docosanedioicacid  (cytosol)
   Genes: ALDH3A2 and ADH5

1223. Fatty-Acid- Coenzyme A Ligase (No1) (FACOAL206No1)
   ATP + CoA + Phytanate + 4.6296e-05 prot_O14975 -> AMP + phytanoyl-CoA + PPi  (cytosol)
   Genes: SLC27A2

1224. Fatty-Acid- Coenzyme A Ligase (reversible) (No1) (FACOAL206_REVNo1)
   AMP + phytanoyl-CoA + PPi + 4.6296e-05 prot_O14975 -> ATP + CoA + Phytanate  (cytosol)
   Genes: SLC27A2

1225. Beta Oxidation of Fatty Acid (arm) (arm_FAOXC182806m)
   5 CoA + 3 FAD + 5 H2O + linoleoyl-CoA + 5 NAD+ -> pmet_FAOXC182806m  (mitochondria)
   Genes: ACADM or ACADS

1226. Beta Oxidation of Fatty Acid (No1) (FAOXC182806mNo1)
   1.4468e-05 prot_P11310 [cytosol] + pmet_FAOXC182806m [mitochondria] -> 5 acetyl-CoA [mitochondria] + 3 FADH2 [mitochondria] + 5 H+ [mitochondria] + 5 NADH [mitochondria] + octanoyl-CoA [mitochondria]
   Genes: ACADM

1227. Beta Oxidation of Fatty Acid (No2) (FAOXC182806mNo2)
   6.825e-06 prot_P16219 [cytosol] + pmet_FAOXC182806m [mitochondria] -> 5 acetyl-CoA [mitochondria] + 3 FADH2 [mitochondria] + 5 H+ [mitochondria] + 5 NADH [mitochondria] + octanoyl-CoA [mitochondria]
   Genes: ACADS

1228. Malonyl Coenzyme A-Acp Transacylase, Mitochondrial (No1) (MCOATAmNo1)
   malonyl-CoA [mitochondria] + [ACP] [mitochondria] + 0.00023148 prot_Q8IVS2 [cytosol] -> CoA [mitochondria] + malonyl-[ACP] [mitochondria]
   Genes: MCAT

1229. Malonyl Coenzyme A-Acp Transacylase, Mitochondrial (reversible) (No1) (MCOATAm_REVNo1)
   CoA [mitochondria] + malonyl-[ACP] [mitochondria] + 0.00023148 prot_Q8IVS2 [cytosol] -> malonyl-CoA [mitochondria] + [ACP] [mitochondria]
   Genes: MCAT

1230. Peroxisomal Acyl Coenzyme A Thioesterase (No1) (PTE4xNo1)
   H2O [peroxisome] + phytanoyl-CoA [peroxisome] + 1.5964e-07 prot_P49753 [cytosol] -> CoA [peroxisome] + H+ [peroxisome] + Phytanate [peroxisome]
   Genes: ACOT2

1231. Fatty Acid Activation (C16Br), Peroxisomal (No1) (FAOXC16BRxNo1)
   ATP [peroxisome] + CoA [peroxisome] + Phytanate [peroxisome] + 4.6296e-05 prot_O14975 [cytosol] -> AMP [peroxisome] + phytanoyl-CoA [peroxisome] + PPi [peroxisome]
   Genes: SLC27A2

1232. Long-Chain-Fatty-Acid- Coenzyme A Ligase (arm) (arm_RE1514M)
   ATP + CoA + linoleate -> pmet_RE1514M  (mitochondria)
   Genes: ACSL4 or ACSL3 or ACSL1 or ACSL6 or ACSL5

1233. Long-Chain-Fatty-Acid- Coenzyme A Ligase (No1) (RE1514MNo1)
   4.6296e-05 prot_O60488 [cytosol] + pmet_RE1514M [mitochondria] -> AMP [mitochondria] + linoleoyl-CoA [mitochondria] + PPi [mitochondria]
   Genes: ACSL4

1234. Fatty Acid Beta Oxidation (C18:2->C16:2), Mitochondrial (No1) (FAOXC182C162mNo1)
   CoA [mitochondria] + FAD [mitochondria] + H2O [mitochondria] + linoleoyl-CoA [mitochondria] + NAD+ [mitochondria] + 6.825e-06 prot_P49748 [cytosol] + 6.825e-06 prot_P40939 [cytosol] + 6.825e-06 prot_P55084 [cytosol] -> acetyl-CoA [mitochondria] + FADH2 [mitochondria] + H+ [mitochondria] + NADH [mitochondria] + 7,10-Hexadecadienoyl Coenzyme A [mitochondria]
   Genes: ACADVL and HADHA and HADHB